A KEGG organism pathway
Organism: Lottia gigantea (owl limpet) (Eukaryotes > Animals > other Protostomes > Mollusks)
Derived from the reference map by orthology, which does not show that the pathway is active here.

## Reactions
5'-Deoxy-5-fluorocytidine => Doxifluridine (JP19/INN). 5'-Deoxy-5-fluorocytidine + H2O <=> 5'-Deoxy-5-fluorouridine + Ammonia (R08221, EC 3.5.4.5). Catalysed by cytidine deaminase: LOTGIDRAFT_133100.
Doxifluridine (JP19/INN) => Fluorouracil (JP19/USP/INN). 5'-Deoxy-5-fluorouridine + Orthophosphate <=> 5-FU + 5-Deoxyribose-1-phosphate (R08222, EC 2.4.2.4). Catalysed by thymidine phosphorylase: LOTGIDRAFT_218516.
Fluorouracil (JP19/USP/INN) => 5,6-Dihydro-5-fluorouracil. 5-FU + NADPH + H+ <=> 5,6-Dihydro-5-fluorouracil + NADP+ (R08226, EC 1.3.1.2). Catalysed by dihydropyrimidine dehydrogenase (NADP+): LOTGIDRAFT_233044.
5,6-Dihydro-5-fluorouracil => alpha-Fluoro-beta-ureidopropionic acid. 5,6-Dihydro-5-fluorouracil + H2O <=> alpha-Fluoro-beta-ureidopropionic acid (R08227, EC 3.5.2.2). Catalysed by dihydropyrimidinase: LOTGIDRAFT_187839.
alpha-Fluoro-beta-ureidopropionic acid => alpha-Fluoro-beta-alanine. alpha-Fluoro-beta-ureidopropionic acid + H2O <=> alpha-Fluoro-beta-alanine + CO2 + Ammonia (R08228, EC 3.5.1.6). Catalysed by beta-ureidopropionase: LOTGIDRAFT_205519.
Fluorouracil (JP19/USP/INN) <=> 5-Fluorouridine. 5-FU + alpha-D-Ribose 1-phosphate <=> 5-Fluorouridine + Orthophosphate (R08229, EC 2.4.2.3). Catalysed by uridine phosphorylase: LOTGIDRAFT_115853, LOTGIDRAFT_115900, LOTGIDRAFT_159977, LOTGIDRAFT_218127.
5-Fluorouridine => 5-Fluorouridine monophosphate. 5-Fluorouridine + ATP <=> 5-Fluorouridine monophosphate + ADP (R08232, EC 2.7.1.48). Catalysed by uridine kinase: LOTGIDRAFT_113948, LOTGIDRAFT_175054.
5-Fluorouridine monophosphate => 5-Fluorouridine diphosphate. ATP + 5-Fluorouridine monophosphate <=> ADP + 5-Fluorouridine diphosphate (R11891, EC 2.7.4.14). Catalysed by UMP-CMP kinase: LOTGIDRAFT_149165.
5-Fluorouridine diphosphate => 5-Fluorodeoxyuridine diphosphate. 5-Fluorodeoxyuridine diphosphate + Thioredoxin disulfide + H2O <=> 5-Fluorouridine diphosphate + Thioredoxin (R11893, EC 1.17.4.1). Catalysed by ribonucleoside-diphosphate reductase subunit M1: LOTGIDRAFT_206843; ribonucleoside-diphosphate reductase subunit M2: LOTGIDRAFT_178434.
5-Fluorodeoxyuridine diphosphate => 5-Fluorodeoxyuridine triphosphate. ATP + 5-Fluorodeoxyuridine diphosphate <=> ADP + 5-Fluorodeoxyuridine triphosphate (R11895, EC 2.7.4.6). Catalysed by nucleoside-diphosphate kinase: LOTGIDRAFT_112601, LOTGIDRAFT_187020, LOTGIDRAFT_205662.
5-Fluorodeoxyuridine triphosphate => 5-Fluorodeoxyuridine monophosphate. 5-Fluorodeoxyuridine triphosphate + H2O <=> 5-Fluorodeoxyuridine monophosphate + Diphosphate (R11896, EC 3.6.1.23). Catalysed by dUTP diphosphatase: LOTGIDRAFT_196086.
5-Fluorodeoxyuridine monophosphate => 5-Fluorodeoxyuridine diphosphate. ATP + 5-Fluorodeoxyuridine monophosphate <=> ADP + 5-Fluorodeoxyuridine diphosphate (R11892, EC 2.7.4.14). Catalysed by UMP-CMP kinase: LOTGIDRAFT_149165.
5-Fluorouridine diphosphate => 5-Fluorouridine triphosphate. ATP + 5-Fluorouridine diphosphate <=> ADP + 5-Fluorouridine triphosphate (R11894, EC 2.7.4.6). Catalysed by nucleoside-diphosphate kinase: LOTGIDRAFT_112601, LOTGIDRAFT_187020, LOTGIDRAFT_205662.
Fluorouracil (JP19/USP/INN) <=> Floxuridine (USP/INN). 5-FU + 2-Deoxy-D-ribose 1-phosphate <=> 5-Fluorodeoxyuridine + Orthophosphate (R08230, EC 2.4.2.4). Catalysed by thymidine phosphorylase: LOTGIDRAFT_218516.
Floxuridine (USP/INN) => 5-Fluorodeoxyuridine monophosphate. 5-Fluorodeoxyuridine + ATP <=> 5-Fluorodeoxyuridine monophosphate + ADP (R08233, EC 2.7.1.21). Catalysed by thymidine kinase: LOTGIDRAFT_109002, LOTGIDRAFT_111778, LOTGIDRAFT_167978, LOTGIDRAFT_236045.
Fluorouracil (JP19/USP/INN) => 5-Fluorouridine monophosphate. 5-FU + 5-Phospho-alpha-D-ribose 1-diphosphate <=> 5-Fluorouridine monophosphate + Diphosphate (R08231, EC 2.4.2.10). Catalysed by uridine monophosphate synthetase: LOTGIDRAFT_217260.
Mercaptopurine (INN) => 6-Thiourate. 6-Mercaptopurine + 2 H2O + 2 Oxygen <=> 6-Thiourate + 2 Hydrogen peroxide (R08235, EC 1.17.3.2). Catalysed by xanthine dehydrogenase/oxidase: LOTGIDRAFT_131803, LOTGIDRAFT_142910, LOTGIDRAFT_160669, LOTGIDRAFT_221063, LOTGIDRAFT_226623, LOTGIDRAFT_231915.
Mercaptopurine (INN) => 6-Methylmercaptopurine. 6-Mercaptopurine + S-Adenosyl-L-methionine <=> 6-Methylmercaptopurine + S-Adenosyl-L-homocysteine (R08236, EC 2.1.1.67). Catalysed by thiopurine S-methyltransferase: LOTGIDRAFT_112328, LOTGIDRAFT_166471, LOTGIDRAFT_223159, LOTGIDRAFT_67729.
6-Methylmercaptopurine => 6-Methylthiopurine 5'-monophosphate ribonucleotide. 6-Methylmercaptopurine + 5-Phospho-alpha-D-ribose 1-diphosphate <=> 6-Methylthiopurine 5'-monophosphate ribonucleotide + Diphosphate (R08238, EC 2.4.2.8). Catalysed by hypoxanthine phosphoribosyltransferase: LOTGIDRAFT_225737.
Mercaptopurine (INN) => 6-Thioinosine-5'-monophosphate. 6-Mercaptopurine + 5-Phospho-alpha-D-ribose 1-diphosphate <=> 6-Thioinosine-5'-monophosphate + Diphosphate (R08237, EC 2.4.2.8). Catalysed by hypoxanthine phosphoribosyltransferase: LOTGIDRAFT_225737.
6-Thioinosine-5'-monophosphate => 6-Methylthiopurine 5'-monophosphate ribonucleotide. 6-Thioinosine-5'-monophosphate + S-Adenosyl-L-methionine <=> 6-Methylthiopurine 5'-monophosphate ribonucleotide + S-Adenosyl-L-homocysteine (R08239, EC 2.1.1.67). Catalysed by thiopurine S-methyltransferase: LOTGIDRAFT_112328, LOTGIDRAFT_166471, LOTGIDRAFT_223159, LOTGIDRAFT_67729.
6-Thioinosine-5'-monophosphate => 6-Thioxanthine 5'-monophosphate. 6-Thioinosine-5'-monophosphate + NAD+ + H2O <=> 6-Thioxanthine 5'-monophosphate + NADH + H+ (R08240, EC 1.1.1.205). Catalysed by IMP dehydrogenase: LOTGIDRAFT_134377.
6-Thioxanthine 5'-monophosphate => 6-Thioguanosine monophosphate. 6-Thioxanthine 5'-monophosphate + ATP + L-Glutamine + H2O <=> 6-Thioguanosine monophosphate + AMP + Diphosphate + L-Glutamate (R08244, EC 6.3.5.2). Catalysed by GMP synthase (glutamine-hydrolysing): LOTGIDRAFT_223436.
6-Thioguanosine monophosphate => 6-Methylthioguanosine monophosphate. 6-Thioguanosine monophosphate + S-Adenosyl-L-methionine <=> 6-Methylthioguanosine monophosphate + S-Adenosyl-L-homocysteine (R08246, EC 2.1.1.67). Catalysed by thiopurine S-methyltransferase: LOTGIDRAFT_112328, LOTGIDRAFT_166471, LOTGIDRAFT_223159, LOTGIDRAFT_67729.
Tioguanine (INN) => 6-Thioguanosine monophosphate. Thioguanine + 5-Phospho-alpha-D-ribose 1-diphosphate <=> 6-Thioguanosine monophosphate + Diphosphate (R08245, EC 2.4.2.8). Catalysed by hypoxanthine phosphoribosyltransferase: LOTGIDRAFT_225737.
Hepatotoxins => R-S-Glutathione. Hepatotoxins + Glutathione <=> R-S-Glutathione (R11905, EC 2.5.1.18). Catalysed by glutathione S-transferase: LOTGIDRAFT_116903, LOTGIDRAFT_141723, LOTGIDRAFT_170146, LOTGIDRAFT_178277, LOTGIDRAFT_181794, LOTGIDRAFT_191561, LOTGIDRAFT_195517, LOTGIDRAFT_196152, LOTGIDRAFT_204139, LOTGIDRAFT_204965, LOTGIDRAFT_207042, LOTGIDRAFT_209813, LOTGIDRAFT_232059, LOTGIDRAFT_233205, LOTGIDRAFT_233779, LOTGIDRAFT_235705, LOTGIDRAFT_237360; glutathione S-transferase P: LOTGIDRAFT_237303.
SN-38 => SN38 glucuronide. SN-38 + UDP-glucuronate <=> SN38 glucuronide + UDP (R08259, EC 2.4.1.17). Catalysed by glucuronosyltransferase: LOTGIDRAFT_105823, LOTGIDRAFT_117302, LOTGIDRAFT_134668, LOTGIDRAFT_170025, LOTGIDRAFT_170026, LOTGIDRAFT_216282, LOTGIDRAFT_94166.
SN38 glucuronide => SN-38. SN38 glucuronide + H2O <=> SN-38 + D-Glucuronate (R08260, EC 3.2.1.31). Catalysed by beta-glucuronidase: LOTGIDRAFT_166508, LOTGIDRAFT_180555.

Name of this pathway: Drug metabolism - other enzymes - Lottia gigantea (owl limpet)
KEGG pathway lgi00983
Class: Metabolism > Xenobiotics biodegradation and metabolism
